Organism: Rattus norvegicus (translated from human by orthology)
Evidence: text mining, prediction, high-throughput screens or automatic expansion of pathway diagrams; not curated as such by hand

Text-mined or predicted regulation:
Transcription factors without a cited paper, each regulates transcription of [this gene product]: A6HL66 [ReMap, DoRothEA confidence D]; Gata2 [PAZAR, DoRothEA confidence D]

Target: Rbm44
Identifier: R9PXX2